AGORA2 Barnesiella intestinihominis ERR1204051, a genome-scale metabolic model of Barnesiella intestinihominis ERR1204051: subsystems with one or two reactions

Aminobenzoate degradation
- 4-nitrophenyl phosphate(2-) + H2O -> H+ + phosphate + 4-Hydroxynitrobenzene, p-Nitrophenol in the cytosol. 4-Nitrophenyl phosphate phosphohydrolase (EC 3.1.3.1, 3.1.3.2, 3.1.3.41), encoded by ERR1204051.contigs.RAST.CDS.1571 or ERR1204051.contigs.RAST.CDS.2791 or ERR1204051.contigs.RAST.CDS.1457.

Fatty acid oxidation
- acyl carrier protein + Acetyl-CoA <-> Acetyl-ACP + CoA in the cytosol. Acetyl Coenzyme A Acp Transacylase (EC 2.3.1.38), encoded by ERR1204051.contigs.RAST.CDS.559 and ERR1204051.contigs.RAST.CDS.2466.
- acyl carrier protein + Malonyl-CoA <-> CoA + Malonyl-[acyl-carrier protein] in the cytosol. Malonyl Coenzyme A-Acp Transacylase (EC 2.3.1.85), encoded by ERR1204051.contigs.RAST.CDS.2099.

Phosphonate and phosphinate metabolism
- (2-Aminoethyl)phosphonate + Pyruvate -> L-alanine + Phosphonoacetaldehyde in the cytosol. 2 aminoethylphosphonate pyruvate transaminase (EC 2.6.1.37), encoded by ERR1204051.contigs.RAST.CDS.911.

Glutathione metabolism
- L-cysteinylglycine + H2O -> L-cysteine + Glycine in the cytosol. Alanyl Aminopeptidase (Cys-Gly) (EC 3.4.11.1, 3.4.11.2, 3.4.11.23, 3.4.13.-, 3.4.13.18), encoded by ERR1204051.contigs.RAST.CDS.302 or (ERR1204051.contigs.RAST.CDS.1986 or ERR1204051.contigs.RAST.CDS.1014).
- 2 Reduced glutathione + NADP+ <-> Oxidized glutathione + H+ + NADPH in the cytosol. glutathione disulfide reductase (EC 1.8.1.7), no gene assigned.

Benzoate degradation
- 2-Carboxy-2,5-dihydro-5-oxofuran-2-acetate + H+ -> 5-Oxo-4,5-dihydrofuran-2-acetate + CO2 in the cytosol. 4-carboxymuconolactone decarboxylase (EC 4.1.1.44), encoded by ERR1204051.contigs.RAST.CDS.264 or ERR1204051.contigs.RAST.CDS.2335.

Nucleotide sugar metabolism
- dTTP + D-Glucose 1-phosphate + H+ -> dTDP-glucose(2-) + Diphosphate in the cytosol. Glucose-1-Phosphate Thymidylyltransferase (EC 2.7.7.24), encoded by ERR1204051.contigs.RAST.CDS.332 or ERR1204051.contigs.RAST.CDS.904.
- dTDP-glucose(2-) -> dTDP-4-dehydro-6-deoxy-alpha-D-glucose(2-) + H2O in the cytosol. DTDPglucose 4, 6-Dehydratase (EC 4.2.1.46), encoded by ERR1204051.contigs.RAST.CDS.903.

tRNA Charging
- ATP + L-glutamate + tRNA (Glu) -> AMP + L-Glutamyl-tRNA(Glu) + Diphosphate in the cytosol. Glutamyl-tRNA synthetase (EC 6.1.1.17), encoded by ERR1204051.contigs.RAST.CDS.1042.

Tetrahydrobiopterin metabolism
- GTP + H2O -> 7,8-dihydroneopterin 3-triphosphate(4-) + Formate + H+ in the cytosol. GTP Cyclohydrolase I (EC 3.5.4.16), encoded by ERR1204051.contigs.RAST.CDS.2233.

Drug metabolism
- ATP [cytosol] + H2O [cytosol] + potassium [periplasm] -> ADP [cytosol] + H+ [periplasm] + potassium [cytosol] + phosphate [cytosol]. H+/K+ Gastric/Non-Gastric P-ATPase And ABC ATPase, periplasmatic (EC 3.6.3.10, 3.6.3.12), no gene assigned.

Squalene and cholesterol synthesis
- Isopentenyl diphosphate <-> Dimethylallyl diphosphate in the cytosol. Isopentenyl-Diphosphate D-Isomerase (EC 5.3.3.2), encoded by ERR1204051.contigs.RAST.CDS.109.

Unassigned
- H+ + Oxaloacetate -> CO2 + Pyruvate in the cytosol. Oxaloacetate Decarboxylase (EC 1.1.1.38, 1.1.1.40, 4.1.1.-, 4.1.1.3), encoded by ERR1204051.contigs.RAST.CDS.1131 or ERR1204051.contigs.RAST.CDS.2075.
- ATP + D-glycerate -> 3-Phospho-D-glycerate + ADP + H+ in the cytosol. ATP:(R)-Glycerate 3-Phosphotransferase Ec:2.7.1.31, encoded by ERR1204051.contigs.RAST.CDS.1341.

Aminophosphonate metabolism
- H2O + Phosphonoacetaldehyde -> Acetaldehyde + phosphate in the cytosol. phosphonoacetaldehyde hydrolase (EC 3.11.1.1), encoded by ERR1204051.contigs.RAST.CDS.910.

Oxidative phosphorylation
- H2O + Diphosphate -> H+ + 2 phosphate in the cytosol. Inorganic Diphosphatase (EC 3.6.1.1), no gene assigned.
- H2O + triphosphate(5-) -> H+ + phosphate + Diphosphate in the cytosol. Inorganic Triphosphatase (EC 3.6.1.25), no gene assigned.

Others
- NADP+ + Protein dithiol <-> H+ + NADPH + Protein disulfide in the cytosol. NADPH protein-disulfide oxidoreductase, encoded by ERR1204051.contigs.RAST.CDS.105.

Lipoate metabolism
- ATP + Lipoate <-> lipoyl-AMP(1-) + Diphosphate in the cytosol. RE1944 (EC 2.3.1.65), encoded by ERR1204051.contigs.RAST.CDS.231.

ROS detoxification
- 2 H+ + 2 superoxide -> Hydrogen peroxide + O2 in the cytosol. Superoxide Dismutase (EC 1.15.1.1), encoded by ERR1204051.contigs.RAST.CDS.1686.
- Hydrogen peroxide + Reduced thioredoxin -> 2 H2O + Oxidized thioredoxin in the cytosol. hydrogen peroxide reductase (thioredoxin) (EC 1.11.1.7), encoded by ERR1204051.contigs.RAST.CDS.380 or ERR1204051.contigs.RAST.CDS.1462 or ERR1204051.contigs.RAST.CDS.172.

Sulfur metabolism
- H+ + NADPH + Oxidized thioredoxin <-> NADP+ + Reduced thioredoxin in the cytosol. Thioredoxin reductase (EC 1.8.1.9), encoded by ERR1204051.contigs.RAST.CDS.1769.